Siroheme biosynthesis in Massilia litorea

Class: Porphyrin-containing compound metabolism. Proteins placed by automatic annotation (unreviewed entries).

Other members. Genes: cobA (LPB04_21965, A0A7L9U3E3)
